L-phenylalanine biosynthesis in Beijerinckia indica subsp. indica ATCC 9039

Class: Amino-acid biosynthesis. Proteins placed by automatic annotation (unreviewed entries).

Sub-pathway: phenylpyruvate from prephenate
Step 1 of 1: prephenate dehydratase (EC 4.2.1.51). Genes: Bind_3356 (B2IDY1)
  prephenate + H(+) = 3-phenylpyruvate + CO2 + H2O [RHEA:21648]
